Glutathione metabolism in unclassified Fusobacterium (metagenomic species pangenome msp_1838)
Subsystem of Gut microbiome atlas model msp_1838, a genome-scale metabolic model of unclassified Fusobacterium (metagenomic species pangenome msp_1838). It holds 6 reactions.
The model file names no subsystems; reactions are grouped by the subsystem or pathway that their identifiers have in BiGG, VMH, KEGG or MetaCyc, so a group may be only a fragment of its pathway.

1. glutathione hydralase (periplasmic), EC 2.3.2.2, 3.4.11.4
   H2O + GSH <-> L-Glutamate + Cys-Gly  (cytosol)

2. membrane alanyl aminopeptidase, EC 3.4.11.2, 3.4.11.1, 3.4.11.23, 3.4.13.3
   H2O + Cys-Gly <-> Glycine + L-Cysteine  (cytosol)

3. (5-Glutamyl)-peptide:amino-acid 5-glutamyltransferase, EC 2.3.2.2
   GSH + L-Amino acid <-> Cys-Gly + (5-L-Glutamyl)-L-amino acid  (cytosol)

4. S-adenosylmethioninamine:cadaverine 3-aminopropyltransferase, EC 2.5.1.16
   S-Adenosylmethioninamine + Cadaverine -> H+ + 5-Methylthioadenosine + Aminopropylcadaverine  (cytosol)

5. 2'-deoxyribonucleoside-diphosphate:tryparedoxin-disulfide, EC 1.17.4.1
   H2O + 2'-Deoxyribonucleoside diphosphate + Tryparedoxin disulfide -> 2 H+ + Ribonucleoside diphosphate + Tryparedoxin  (cytosol)

6. 2'-deoxyribonucleoside-diphosphate:trypanothione-disulfide, EC 1.17.4.1
   TSH + Ribonucleoside diphosphate -> H2O + TSST + 2'-Deoxyribonucleoside diphosphate  (cytosol)